A KEGG organism pathway
Organism: Truepera radiovictrix (Prokaryotes > Bacteria > Deinococcota > Truepera)
The steps and any description are KEGG's general ones. This genome's genes are matched to them by orthology.

## Reactions
* D-Glucose 1-phosphate => dTDP-glucose. dTTP + D-Glucose 1-phosphate <=> Diphosphate + dTDP-glucose (R02328, EC 2.7.7.24). Catalysed by glucose-1-phosphate thymidylyltransferase: Trad_2865.
* dTDP-glucose => dTDP-4-oxo-6-deoxy-D-glucose. dTDP-glucose <=> dTDP-4-oxo-6-deoxy-D-glucose + H2O (R06513, EC 4.2.1.46). Catalysed by dTDP-glucose 4,6-dehydratase: Trad_2869.

## Compounds on the reference map, across all species
D-Glucose 1-phosphate; dTDP-glucose; dTDP-4-amino-4,6-dideoxy-D-glucose; Acarbose; dTDP-4-oxo-6-deoxy-D-glucose; Validamycin A; 2-epi-5-epi-Valiolone; 2-epi-5-epi-Valiolone 7-phosphate; 5-epi-Valiolone 7-phosphate; 5-epi-Valiolone; 2-Keto-5-epi-valiolone; Valienone; Valienone 7-phosphate; Salbostatin; Cetoniacytone A; Validoxylamine A; alpha-D-Sedoheptulopyranose 7-phosphate; Acarbose 7IV-phosphate; 5-epi-Valiolol 7-phosphate; 1-epi-Valienol 7-phosphate; 1,7-Diphospho-1-epi-valienol; NDP-1-epi-valienol 7-phosphate; dTDP-acarviose-7-phosphate; 1-epi-Valienol 1-phosphate; NDP-1-epi-valienol; Salbostatin 6'-phosphate; Validamine 7-phosphate; Validone 7-phosphate; Validoxylamine A 7'-phosphate; 2-Amino-5-epi-valiolone; 2-Aminovalienone; Cetoniacytone B; Validamycin B; Valienol 1-phosphate; GDP-valienol; Valienol 7-phosphate

Name of this pathway: Acarbose and validamycin biosynthesis - Truepera radiovictrix
KEGG pathway tra00525
Class: Metabolism > Biosynthesis of other secondary metabolites

## Related pathways
* Pentose phosphate pathway; Amino sugar and nucleotide sugar metabolism
